Organism: Candida albicans WO-1. Proteins placed by automatic annotation (unreviewed entries).

Sub-pathway: protoheme from protoporphyrin-IX
Step 1 of 1: protoporphyrin ferrochelatase (EC 4.98.1.1). Genes: CAWG_05845 (C4YK49)
  heme b + 2 H(+) = protoporphyrin IX + Fe(2+) [RHEA:22584]

Pathway: protoheme biosynthesis (porphyrin-containing compound metabolism) in Candida albicans WO-1.
